Monobactam biosynthesis - Crystallibacter crystallopoietes
KEGG pathway acry00261
Organism: Crystallibacter crystallopoietes (Prokaryotes > Bacteria > Actinomycetota > Crystallibacter)
Projected from a reference pathway through KEGG orthologs, so not all of it need apply to this organism.
Class: Metabolism > Biosynthesis of other secondary metabolites

Reactions:
- L-Aspartate => 4-Phospho-L-aspartate. ATP + L-Aspartate <=> ADP + 4-Phospho-L-aspartate (R00480, EC 2.7.2.4). Catalysed by aspartate kinase: AC20117_07025, AC20117_08505, AC20117_20620.
- Sulfate => Adenylyl sulfate. ATP + Sulfate <=> Diphosphate + Adenylyl sulfate (R00529, EC 2.7.7.4). Catalysed by sulfate adenylyltransferase subunit 1: AC20117_02190; sulfate adenylyltransferase subunit 2: AC20117_02195.
- Pyruvate + L-Aspartate 4-semialdehyde => (2S,4S)-4-Hydroxy-2,3,4,5-tetrahydrodipicolinate. L-Aspartate 4-semialdehyde + Pyruvate <=> (2S,4S)-4-Hydroxy-2,3,4,5-tetrahydrodipicolinate + H2O (R10147, EC 4.3.3.7). Catalysed by 4-hydroxy-tetrahydrodipicolinate synthase: AC20117_12255, AC20117_16750, AC20117_18260.
- (2S,4S)-4-Hydroxy-2,3,4,5-tetrahydrodipicolinate => 2,3,4,5-Tetrahydrodipicolinate. 2,3,4,5-Tetrahydrodipicolinate + NAD+ + H2O <=> (2S,4S)-4-Hydroxy-2,3,4,5-tetrahydrodipicolinate + NADH + H+ (R04198, EC 1.17.1.8). Catalysed by 4-hydroxy-tetrahydrodipicolinate reductase: AC20117_16735.
- (2S,4S)-4-Hydroxy-2,3,4,5-tetrahydrodipicolinate => 2,3,4,5-Tetrahydrodipicolinate. 2,3,4,5-Tetrahydrodipicolinate + NADP+ + H2O <=> (2S,4S)-4-Hydroxy-2,3,4,5-tetrahydrodipicolinate + NADPH + H+ (R04199, EC 1.17.1.8). Catalysed by 4-hydroxy-tetrahydrodipicolinate reductase: AC20117_16735.

Other genes on the map:
- AC20117_01825: aspartate-semialdehyde dehydrogenase [K00133; EC 1.2.1.11]
